Organism: Segatella salivae DSM 15606. Proteins placed by automatic annotation (unreviewed entries).

Member: UDP-3-O-(3-hydroxymyristoyl)glucosamine N-acyltransferase (EC 2.3.1.191). Genes: lpxD (HMPREF9420_0478, E6MLW1)
  a UDP-3-O-[(3R)-3-hydroxyacyl]-alpha-D-glucosamine + a (3R)-hydroxyacyl-[ACP] = a UDP-2-N,3-O-bis[(3R)-3-hydroxyacyl]-alpha-D-glucosamine + holo-[ACP] + H(+) [RHEA:53836]

Pathway: LPS lipid A biosynthesis (bacterial outer membrane biogenesis) in Segatella salivae DSM 15606.
